# Klebsiella pneumoniae C16KP0192

Carbohydrate-active enzymes of this genome, by CAZy family (locus or protein name [GenBank protein]).
Taxonomy ID: 573
Lineage: cellular organisms; Bacteria; Pseudomonadati; Pseudomonadota; Gammaproteobacteria; Enterobacterales; Enterobacteriaceae; Klebsiella; complex; Klebsiella pneumoniae
Glycoside Hydrolases (GH) in 67 proteins; GlycosylTransferases (GT) in 45 proteins; Polysaccharide Lyases (PL) in 1 proteins; Carbohydrate Esterases (CE) in 5 proteins; Carbohydrate-Binding Modules (CBM) in 13 proteins

GH1
  HJX08_18200 [QJN17659.1]
  HJX08_08240 (AscB) [QJN15861.1]
  HJX08_05775 [QJN15411.1]
  HJX08_06955 [QJN15627.1]
  HJX08_12570 [QJN16626.1]
  HJX08_04910 [QJN15244.1]
  HJX08_04390 [QJN15150.1]
  HJX08_05860 [QJN15428.1]
GH2
  HJX08_27145 (LacZ) [QJN19522.1]
  HJX08_14395 [QJN16964.1]
GH3
  HJX08_08275 (BglX) [QJN15868.1]
  HJX08_16715 (NagZ) [QJN17389.1]
GH4
  HJX08_23835 [QJN18673.1]
  HJX08_00105 [QJN14362.1]
  HJX08_00505 [QJN14430.1]
  HJX08_24565 [QJN18803.1]
  HJX08_13970 [QJN16884.1]
  HJX08_16015 [QJN17260.1]
GH5+CBM35
  HJX08_05770 [QJN15410.1]
GH8
  HJX08_01175 [QJN14554.1]
  HJX08_01215 (BcsZ) [QJN14561.1]
GH13
  HJX08_13220 [QJN16750.1]
  HJX08_00930 [QJN14510.1]
  HJX08_23825 (TreC) [QJN18671.1]
  HJX08_09525 (AmyA) [QJN16090.1]
GH18
  HJX08_16185 [QJN17293.1]
GH23
  HJX08_06665 (MltF) [QJN15570.1]
  HJX08_09150 [QJN16026.1]
  HJX08_04045 (MltC) [QJN15084.1]
  HJX08_10225 [QJN16212.1]
  HJX08_22810 (SltY) [QJN18496.1]
  HJX08_10720 (EmtA) [QJN16306.1]
  HJX08_24880 [QJN18863.1]
GH23+CBM50+CBM50
  HJX08_21560 (MltD) [QJN18271.1]
GH24
  HJX08_17925 [QJN17611.1]
  HJX08_10120 [QJN19260.1]
  HJX08_09810 [QJN16138.1]
GH31
  HJX08_00495 (YicI) [QJN14428.1]
GH32
  HJX08_20010 [QJN17978.1]
  HJX08_04850 [QJN19210.1]
GH36
  HJX08_26080 [QJN19074.1]
GH37
  HJX08_10730 [QJN16308.1]
  HJX08_01280 (TreF) [QJN14572.1]
GH42
  HJX08_20460 [QJN18064.1]
GH43
  HJX08_22145 [QJN18368.1]
GH43+CBM91
  HJX08_03590 [QJN15007.1]
  HJX08_23480 [QJN18613.1]
GH53
  HJX08_20465 [QJN18065.1]
GH77
  HJX08_01695 (MalQ) [QJN14650.1]
GH78
  HJX08_13295 [QJN16763.1]
  HJX08_12955 [QJN16700.1]
GH102
  HJX08_05270 (MltA) [QJN15312.1]
GH103
  HJX08_05950 (MltB) [QJN15446.1]
GH105
  HJX08_09920 [QJN16157.1]
GH186
  HJX08_16930 (MdoG) [QJN17425.1]
  HJX08_12660 [QJN16643.1]
GHnc
  HJX08_15705 [QJN17203.1]
  HJX08_00935 [QJN14511.1]
  HJX08_03780 [QJN15039.1]
  HJX08_27410 [QJN19567.1]
  HJX08_09765 [QJN16131.1]
  HJX08_16760 (YceG) [QJN17396.1]
GT2
  HJX08_00760 [QJN14479.1]
  HJX08_24505 (PgaC) [QJN18791.1]
  HJX08_08700 [QJN15947.1]
  HJX08_01205 (BcsA) [QJN19176.1]
  HJX08_16925 (MdoH) [QJN17424.1]
  HJX08_00735 [QJN14474.1]
  HJX08_01395 (ArnC) [QJN14595.1]
  HJX08_00800 [QJN14487.1]
  HJX08_08600 (fragment) [QJN15927.1]
  HJX08_08590 [QJN15925.1]
  HJX08_00725 [QJN14472.1]
  HJX08_01155 (BcsA) [QJN14550.1]
  HJX08_08690 [QJN15945.1]
GT4
  HJX08_08695 [QJN15946.1]
  HJX08_00740 [QJN14475.1]
  HJX08_08605 [QJN15928.1]
  HJX08_00770 [QJN14481.1]
  HJX08_00745 [QJN14476.1]
GT4+GT2
  HJX08_23500 [QJN18616.1]
GT5
  HJX08_01655 (GlgA) [QJN14643.1]
GT9
  HJX08_16290 [QJN19328.1]
  HJX08_00775 (RfaC) [QJN14482.1]
  HJX08_00750 (RfaQ) [QJN14477.1]
  HJX08_00780 (RfaF) [QJN14483.1]
GT19
  HJX08_21715 (LpxB) [QJN18293.1]
GT20
  HJX08_09905 (OtsA) [QJN16154.1]
GT26
  HJX08_25615 (RffM) [QJN18989.1]
GT28
  HJX08_22245 (MurG) [QJN18388.1]
GT30
  HJX08_00730 (WaaA) [QJN14473.1]
GT35
  HJX08_01690 (MalP) [QJN14649.1]
  HJX08_01660 (GlgP) [QJN14644.1]
GT51
  HJX08_06830 (PbpC) [QJN15602.1]
  HJX08_21870 (MrcB) [QJN18323.1]
  HJX08_02530 (MtgA) [QJN14811.1]
  HJX08_01790 (MrcA) [QJN14669.1]
GT56
  HJX08_25625 [QJN18991.1]
GT83
  HJX08_01410 (ArnT) [QJN14598.1]
GT111+GT8
  HJX08_08680 [QJN15943.1]
GT119
  HJX08_22250 (FtsW) [QJN18389.1]
  HJX08_19160 (MrdB) [QJN17819.1]
GT120
  HJX08_25620 (WzyE) [QJN18990.1]
GT121
  HJX08_00765 [QJN14480.1]
GTnc
  HJX08_08595 [QJN15926.1]
PL22
  HJX08_04815 [QJN15227.1]
CE4
  HJX08_13510 (PuuE) [QJN16801.1]
CE4+GH153
  HJX08_24500 (PgaB) [QJN18790.1]
CE8
  HJX08_18510 [QJN17720.1]
CE9
  HJX08_19000 (NagA) [QJN17797.1]
CE11
  HJX08_22215 (LpxC) [QJN18382.1]
CBM34+GH13
  HJX08_20975 (MalZ) [QJN18165.1]
CBM41+CBM48+GH13
  HJX08_21885 (PulA) [QJN18325.1]
CBM48+GH13
  HJX08_01645 (GlgX) [QJN14641.1]
  HJX08_01640 (GlgB) [QJN14640.1]
CBM50
  HJX08_10355 (MepM) [QJN16237.1]
  HJX08_13765 (LysM) [QJN16849.1]
  HJX08_05595 (NlpD) [QJN15375.1]
  HJX08_04465 [QJN15164.1]